GMP biosynthesis in Intestinibaculum porci

Class: Purine metabolism. Proteins placed by automatic annotation (unreviewed entries).

Sub-pathway: GMP from XMP (L-Gln route)
Step 1 of 1: GMP synthase (glutamine-hydrolyzing) (EC 6.3.5.2). Genes: guaA (SG0102_12530, A0A3G9JT34)
  XMP + L-glutamine + ATP + H2O = GMP + L-glutamate + AMP + diphosphate + 2 H(+) [RHEA:11680]
